Organism: Solanum tuberosum
Source: MapMan bin assignment (Mercator4 v7, UniTato)

Genes assigned to this bin (3):
- Soltu.DM.01G030180
- Soltu.DM.06G033750
- Soltu.DM.08G001080

MapMan bin: RNA biosynthesis > DNA-binding transcriptional regulation > helix-turn-helix DNA-binding domain > TRIHELIX family > transcription factor *(AST1)
Identifier: 14.5.3.7.10
Parent bin: RNA biosynthesis > DNA-binding transcriptional regulation > helix-turn-helix DNA-binding domain > TRIHELIX family
